A KEGG organism pathway
Organism: Aminobacter sp. MSH1 (Prokaryotes > Bacteria > Alphaproteobacteria > Aminobacter)
Projected from a reference pathway through KEGG orthologs, so not all of it need apply to this organism.

## Reactions
* D-Glucose 1-phosphate => dTDP-glucose. dTTP + D-Glucose 1-phosphate <=> Diphosphate + dTDP-glucose (R02328, EC 2.7.7.24). Catalysed by glucose-1-phosphate thymidylyltransferase: rmlA (CO731_01219).
* dTDP-glucose => dTDP-4-oxo-6-deoxy-D-glucose. dTDP-glucose <=> dTDP-4-oxo-6-deoxy-D-glucose + H2O (R06513, EC 4.2.1.46). Catalysed by dTDP-glucose 4,6-dehydratase: rffG (CO731_01221), rfbB (CO731_02968).

## Compounds on the reference map, across all species
D-Glucose 1-phosphate; dTDP-glucose; dTDP-4-amino-4,6-dideoxy-D-glucose; Acarbose; dTDP-4-oxo-6-deoxy-D-glucose; Validamycin A; 2-epi-5-epi-Valiolone; 2-epi-5-epi-Valiolone 7-phosphate; 5-epi-Valiolone 7-phosphate; 5-epi-Valiolone; 2-Keto-5-epi-valiolone; Valienone; Valienone 7-phosphate; Salbostatin; Cetoniacytone A; Validoxylamine A; alpha-D-Sedoheptulopyranose 7-phosphate; Acarbose 7IV-phosphate; 5-epi-Valiolol 7-phosphate; 1-epi-Valienol 7-phosphate; 1,7-Diphospho-1-epi-valienol; NDP-1-epi-valienol 7-phosphate; dTDP-acarviose-7-phosphate; 1-epi-Valienol 1-phosphate; NDP-1-epi-valienol; Salbostatin 6'-phosphate; Validamine 7-phosphate; Validone 7-phosphate; Validoxylamine A 7'-phosphate; 2-Amino-5-epi-valiolone; 2-Aminovalienone; Cetoniacytone B; Validamycin B; Valienol 1-phosphate; GDP-valienol; Valienol 7-phosphate

The pathway described above: Acarbose and validamycin biosynthesis - Aminobacter sp. MSH1
KEGG pathway amih00525
Class: Metabolism > Biosynthesis of other secondary metabolites

## Related pathways
* Pentose phosphate pathway; Amino sugar and nucleotide sugar metabolism
